# Carbon fixation pathways in prokaryotes - Histophilus somni 2336
KEGG pathway hsm00720
Organism: Histophilus somni 2336 (Prokaryotes > Bacteria > other Gammaproteobacteria > Histophilus)
Genes are placed on KEGG's reference pathway by orthology. The organism may not use every step.
Class: Metabolism > Energy metabolism

Phosphate acetyltransferase-acetate kinase pathway, acetyl-CoA => acetate (module M00579, complete in this genome):
1. Acetyl-CoA <=> Acetyl phosphate. Acetyl-CoA + Orthophosphate <=> CoA + Acetyl phosphate (R00230, EC 2.3.1.8). Catalysed by phosphate acetyltransferase: HSM_1271.
2. Acetyl phosphate <=> Acetate. ATP + Acetate <=> ADP + Acetyl phosphate (R00315, EC 2.7.2.1). Catalysed by acetate kinase: HSM_1272.

Reductive citrate cycle (Arnon-Buchanan cycle) (module M00173, partly present):
1. Acetyl-CoA => Pyruvate. Reaction R01196 or R10866. No gene is listed for this step.
2. Pyruvate => Phosphoenolpyruvate. Reaction R00199 or R00206. No gene is listed for this step.
3. Phosphoenolpyruvate => Oxaloacetate. Orthophosphate + Oxaloacetate <=> H2O + Phosphoenolpyruvate + CO2 (R00345, EC 4.1.1.31). Catalysed by phosphoenolpyruvate carboxylase: HSM_1472.
4. Oxaloacetate => (S)-Malate. (S)-Malate + NAD+ <=> Oxaloacetate + NADH + H+ (R00342, EC 1.1.1.37). Catalysed by malate dehydrogenase: HSM_1539.
5. (S)-Malate <=> Fumarate. (S)-Malate <=> Fumarate + H2O (R01082, EC 4.2.1.2). Catalysed by fumarate hydratase, class II: HSM_1077.
6. Fumarate <=> Succinate. Quinone + Succinate <=> Hydroquinone + Fumarate (R02164, EC 1.3.5.1). Catalysed by succinate dehydrogenase flavoprotein subunit: HSM_0782; succinate dehydrogenase iron-sulfur subunit: HSM_0781; succinate dehydrogenase subunit C: HSM_0780; succinate dehydrogenase subunit D: HSM_0779.
7. Succinate => Succinyl-CoA. ATP + Succinate + CoA <=> ADP + Orthophosphate + Succinyl-CoA (R00405, EC 6.2.1.5). Catalysed by succinyl-CoA synthetase alpha subunit: HSM_1431; succinyl-CoA synthetase beta subunit: HSM_1432.
8. Succinyl-CoA => 2-Oxoglutarate. Reaction R01197. No gene is listed for this step.
9. 2-Oxoglutarate => Isocitrate. Isocitrate + NADP+ <=> 2-Oxoglutarate + CO2 + NADPH + H+ (R00267, EC 1.1.1.42). Catalysed by isocitrate dehydrogenase: HSM_1803.
10. Isocitrate => cis-Aconitate. Isocitrate <=> cis-Aconitate + H2O (R01900, EC 4.2.1.3). Catalysed by aconitate hydratase 2 / 2-methylisocitrate dehydratase: HSM_0789.
11. cis-Aconitate => Citrate. Citrate <=> cis-Aconitate + H2O (R01325, EC 4.2.1.3). Catalysed by aconitate hydratase 2 / 2-methylisocitrate dehydratase: HSM_0789.
12. Citrate => (3S)-Citryl-CoA. Reaction R01322. No gene is listed for this step.
13. (3S)-Citryl-CoA => Oxaloacetate + Acetyl-CoA. Reaction R00354. No gene is listed for this step.

Further reactions:
Acetyl-CoA => Malonyl-CoA. ATP + Acetyl-CoA + HCO3- <=> ADP + Orthophosphate + Malonyl-CoA (R00742, EC 6.4.1.2). Catalysed by acetyl-CoA carboxylase, biotin carboxylase subunit: HSM_1606; acetyl-CoA carboxylase carboxyl transferase subunit alpha: HSM_1410; acetyl-CoA carboxylase carboxyl transferase subunit beta: HSM_1360; acetyl-CoA carboxylase biotin carboxyl carrier protein: HSM_1605.
Acetoacetyl-CoA => Acetyl-CoA. 2 Acetyl-CoA <=> CoA + Acetoacetyl-CoA (R00238, EC 2.3.1.9). Catalysed by acetyl-CoA C-acetyltransferase: HSM_0810.
10-Formyltetrahydrofolate => 5,10-Methenyltetrahydrofolate. 5,10-Methenyltetrahydrofolate + H2O <=> 10-Formyltetrahydrofolate + H+ (R01655, EC 3.5.4.9). Catalysed by methylenetetrahydrofolate dehydrogenase (NADP+) / methenyltetrahydrofolate cyclohydrolase: HSM_0859.
5,10-Methenyltetrahydrofolate => 5,10-Methylenetetrahydrofolate. 5,10-Methylenetetrahydrofolate + NADP+ <=> 5,10-Methenyltetrahydrofolate + NADPH (R01220, EC 1.5.1.5). Catalysed by methylenetetrahydrofolate dehydrogenase (NADP+) / methenyltetrahydrofolate cyclohydrolase: HSM_0859.
5,10-Methylenetetrahydrofolate => 5-Methyltetrahydrofolate. 5-Methyltetrahydrofolate + NAD+ <=> 5,10-Methylenetetrahydrofolate + NADH + H+ (R07168, EC 1.5.1.54). Catalysed by methylenetetrahydrofolate reductase (NADH): HSM_1047.

Modules complete in this genome:
Phosphate acetyltransferase-acetate kinase pathway, acetyl-CoA => acetate (M00579)
